Organism: Rickettsiella grylli. Proteins placed by automatic annotation (unreviewed entries).

Sub-pathway: D-ribose 5-phosphate from D-ribulose 5-phosphate (non-oxidative stage)
Step 1 of 1: ribose-5-phosphate isomerase (EC 5.3.1.6). Genes: rpiA (RICGR_1422, A8PQ36)
  aldehydo-D-ribose 5-phosphate = D-ribulose 5-phosphate [RHEA:14657]

Pathway: pentose phosphate pathway (carbohydrate degradation) in Rickettsiella grylli.
